Organism: Lotus japonicus
Source: MapMan bin assignment (PLAZA 5.0)

Genes assigned to this bin (2):
- Lj1g0002000
- Lj4g0005973

MapMan bin: Protein translocation > nucleus > nucleocytoplasmic transport > cargo receptor activities > transport karyopherin (TNPO3)
Identifier: 23.5.1.2.15
Parent bin: Protein translocation > nucleus > nucleocytoplasmic transport > cargo receptor activities
